# D-Amino acid metabolism - Paenibacillus larvae
KEGG pathway plv00470
Organism: Paenibacillus larvae (Prokaryotes > Bacteria > Bacilli > Paenibacillus)
Projected from a reference pathway through KEGG orthologs, so not all of it need apply to this organism.
Class: Metabolism > Metabolism of other amino acids

Reactions
* D-Ornithine <=> 5-Amino-2-oxopentanoic acid. D-Ornithine + 2-Oxo acid <=> 5-Amino-2-oxopentanoic acid + D-Amino acid (R02459, EC 2.6.1.21). Catalysed by D-alanine transaminase: dat (ERIC2_c32110).
* D-Arginine <=> 5-Guanidino-2-oxopentanoate. D-Arginine + 2-Oxo acid <=> 5-Guanidino-2-oxopentanoate + D-Amino acid (R02924, EC 2.6.1.21). Catalysed by D-alanine transaminase: dat.
* L-Alanine <=> D-Alanine (R00401, EC 5.1.1.1). Catalysed by alanine racemase: alr (ERIC2_c04300).
* D-Alanine <=> Pyruvate. D-Alanine + 2-Oxoglutarate <=> Pyruvate + D-Glutamate (R01148, EC 2.6.1.21). Catalysed by D-alanine transaminase: dat.
* D-Alanine => D-Alanyl-D-alanine. ATP + 2 D-Alanine <=> ADP + Orthophosphate + D-Alanyl-D-alanine (R01150, EC 6.3.2.4). Catalysed by D-alanine-D-alanine ligase: ddl (ERIC2_c07740).
* D-Alanine <=> Pyruvate. D-Amino acid + Pyruvate <=> 2-Oxo acid + D-Alanine (R01344, EC 2.6.1.21). Catalysed by D-alanine transaminase: dat.
* D-Glutamine => D-Glutamate. D-Glutamine + H2O <=> D-Glutamate + Ammonia (R01579, EC 3.5.1.2). Catalysed by glutaminase: glsA (ERIC2_c17930); phosphoribosylformylglycinamidine synthase subunit PurQ / glutaminase: purQ (ERIC2_c08250).
* D-Glutamate => UDP-N-acetylmuramoyl-L-alanyl-D-glutamate. ATP + UDP-N-acetylmuramoyl-L-alanine + D-Glutamate <=> ADP + Orthophosphate + UDP-N-acetylmuramoyl-L-alanyl-D-glutamate (R02783, EC 6.3.2.9). Catalysed by UDP-N-acetylmuramoylalanine--D-glutamate ligase: murD (ERIC2_c24670).
* L-Glutamate <=> D-Glutamate (R00260, EC 5.1.1.3). Catalysed by glutamate racemase: murI (ERIC2_c11400).
* D-Serine <=> Pyruvate. D-Serine <=> Pyruvate + Ammonia (R00221, EC 4.3.1.18). Catalysed by D-serine dehydratase: dsdA (ERIC2_c16230).
* D-Phenylalanine <=> Phenylpyruvate. D-Phenylalanine + 2-Oxoglutarate <=> Phenylpyruvate + D-Glutamate (R01582, EC 2.6.1.21). Catalysed by D-alanine transaminase: dat.
* LL-2,6-Diaminoheptanedioate <=> meso-2,6-Diaminoheptanedioate (R02735, EC 5.1.1.7). Catalysed by diaminopimelate epimerase: dapF (ERIC2_c22800).
* meso-2,6-Diaminoheptanedioate => L-Lysine. meso-2,6-Diaminoheptanedioate <=> L-Lysine + CO2 (R00451, EC 4.1.1.20). Catalysed by diaminopimelate decarboxylase: lysA (ERIC2_c12980).
* D-Lysine => 6-Amino-2-oxohexanoate. D-Lysine + 2-Oxo acid <=> 6-Amino-2-oxohexanoate + D-Amino acid (R02851, EC 2.6.1.21). Catalysed by D-alanine transaminase: dat.
